Organism: Rattus norvegicus (translated from human by orthology)

Regulation collected from pathway and interaction resources:
- Binding partners, no direction known: A0A8I6AIK0 [HINT, HPRD; PMID 11258665, 11341921]; A6JAL2 [HPRD, SPIKE; PMID 10862973, 10991942, 11016932, 16189514]; A6JAL5 [HPRD, SPIKE; PMID 10862973, 10991942, 11016932, 16189514]; ENSRNOG00000069479 [HPRD, SPIKE; PMID 10862973, 10991942, 11016932, 16189514]; Klk1b3 [HPRD, SPIKE; PMID 10862973, 10991942, 11016932, 16189514]; Klk1c12 [HPRD, SPIKE; PMID 10862973, 10991942, 11016932, 16189514]; Klk1c2 [HPRD, SPIKE; PMID 10862973, 10991942, 11016932, 16189514]; Klk1c3 [HPRD, SPIKE; PMID 10862973, 10991942, 11016932, 16189514]; Klk1c4 [HPRD, SPIKE; PMID 10862973, 10991942, 11016932, 16189514]; Klk1c6 [HPRD, SPIKE; PMID 10862973, 10991942, 11016932, 16189514]; Klk1c9 [HPRD, SPIKE; PMID 10862973, 10991942, 11016932, 16189514]; Klk5l1 [HPRD, SPIKE; PMID 10862973, 10991942, 11016932, 16189514]

Target: A0A8I5ZZZ2
Identifier: A0A8I5ZZZ2